Pathway: Phosphotransferase system (PTS) - Candidatus Nitrohelix vancouverensis
KEGG pathway nva02060
Organism: Candidatus Nitrohelix vancouverensis (Prokaryotes > Bacteria > Nitrospinota > Nitrohelix)
Projected from a reference pathway through KEGG orthologs, so not all of it need apply to this organism.
Only part of this genome's gene assignments is listed here.
Class: Environmental Information Processing > Membrane transport

The phosphoenolpyruvate (PEP)-dependent phosphotransferase system (PTS) is a major mechanism used by bacteria for uptake of carbohydrates, particularly hexoses, hexitols, and disaccharides, where the source of energy is from PEP. The PTS consists of two general components, enzyme I (EI) and histidine phosphocarrier protein (HPr), and of membrane-bound sugar specific permeases (enzymes II). Each enzyme II (EII) complex consists of one or two hydrophobic integral membrane domains (domains C and D) and two hydrophilic domains (domains A and B). EII complexes may exist as distinct proteins or as a single multidomain protein. The PTS catalyzes the uptake of carbohydrates and their conversion into their respective phosphoesters during transport. There are four successive phosphoryl transfers in the PTS. Initial autophosphorylation of EI, using PEP as a substrate, is followed by transfer of the phosphoryl group from EI to HPr. EIIA catalyzes the self-phosphoryl transfer from HPr after which the phosphoryl group is transferred to histidine or cysteine residues of EIIB. The sugar is transported through the membrane-bound EIIC and is phosphorylated by the appropriate sugar-specific EIIB.

## Interactions and regulation (reference wiring, genes placed by orthology)
- Nitrogen is linked to G3M78_09765 [ptsN] (relation type not given).

## Genes
- G3M78_09765: PTS sugar transporter subunit IIA [K02806; EC 2.7.1.-]
- ptsP (G3M78_09760): phosphoenolpyruvate-protein phosphotransferase (PTS system enzyme I) [K08483; EC 2.7.3.9]
